Organism: Saccharomyces cerevisiae S288C

Components:
1. THP2 (THO complex subunit THP2, UniProt O13539)
2. HPR1 (THO complex subunit HPR1, UniProt P17629)
3. GBP2 (Serine/arginine (SR)-type shuttling mRNA binding protein GBP2, UniProt P25555)
4. MFT1 (THO complex subunit MFT1, UniProt P33441)
5. THO2 (THO complex subunit 2, UniProt P53552)
6. TEX1 (Protein TEX1, UniProt P53851)
7. SUB2 (ATP-dependent RNA helicase SUB2, UniProt Q07478)

Evidence: machine learning method evidence used in automatic assertion (ECO:0008004)

Complex: Predicted complex GBP2-HPR1-MFT1-SUB2 and others
Complex Portal accession: CPX-27756